Organism: Thioploca ingrica, genome GCA_000828835.1 (Gammaproteobacteria); 8 of 12 orthologous groups of one pathway present.

- RlmE, 23S rRNA U2552 (ribose-2'-O)-methylase RlmE/FtsJ (COG0293; EC 2.1.1.166): THII_3613 (BAP57910.1, 218 aa)
  uridine(2552) in 23S rRNA + S-adenosyl-L-methionine = 2'-O-methyluridine(2552) in 23S rRNA + S-adenosyl-L-homocysteine + H(+)
- RlmH, 23S rRNA pseudoU1915 N3-methylase RlmH (COG1576; EC 2.1.1.177): THII_0261 (BAP54558.1, 156 aa)
  pseudouridine(1915) in 23S rRNA + S-adenosyl-L-methionine = N(3)-methylpseudouridine(1915) in 23S rRNA + S-adenosyl-L-homocysteine + H(+)
- RlmJ, 23S rRNA A2030 N6-methylase RlmJ (COG2961; EC 2.1.1.266): THII_0593 (BAP54890.1, 282 aa)
  adenosine(2030) in 23S rRNA + S-adenosyl-L-methionine = N(6)-methyladenosine(2030) in 23S rRNA + S-adenosyl-L-homocysteine + H(+)
- RlmK, 23S rRNA G2069 N7-methylase RlmK or C1962 C5-methylase RlmI (COG1092; EC 2.1.1.264): THII_1854 (BAP56151.1, 395 aa), THII_1904 (BAP56201.1, 736 aa)
  guanosine(2069) in 23S rRNA + S-adenosyl-L-methionine = N(2)-methylguanosine(2069) in 23S rRNA + S-adenosyl-L-homocysteine + H(+)
- RlmL, 23S rRNA G2445 N2-methylase RlmL (COG0116; EC 2.1.1.173): THII_1904 (BAP56201.1, 736 aa)
  guanosine(2445) in 23S rRNA + S-adenosyl-L-methionine = N(2)-methylguanosine(2445) in 23S rRNA + S-adenosyl-L-homocysteine + H(+)
- RlmN, 23S rRNA A2503 and tRNA A37 adenine C2-methylase RlmN (COG0820; EC 2.1.1.192): THII_1398 (BAP55695.1, 358 aa)
  (1) adenosine(2503) in 23S rRNA + 2 reduced [2Fe-2S]-[ferredoxin] + 2 S-adenosyl-L-methionine = 2-methyladenosine(2503) in 23S rRNA + 5'-deoxyadenosine + L-methionine + 2 oxidized [2Fe-2S]-[ferredoxin] + S-adenosyl-L-homocysteine. (2) adenosine(37) in tRNA + 2 reduced [2Fe-2S]-[ferredoxin] + 2 S-adenosyl-L-methionine = 2-methyladenosine(37) in tRNA + 5'-deoxyadenosine + L-methionine + 2 oxidized [2Fe-2S]-[ferredoxin] + S-adenosyl-L-homocysteine
- RlhA, 23S rRNA C2501 and tRNA U34 5'-hydroxylation protein RlhA/YrrN/YrrO (COG0826): THII_2676 (BAP56973.1, 299 aa), THII_2677 (BAP56974.1, 331 aa), THII_3185 (BAP57482.1, 420 aa)
- RluA, 23S rRNA- or tRNA-specific pseudouridine synthase RluA (COG0564; EC 5.4.99.28;EC 5.4.99.29): THII_1543 (BAP55840.1, 308 aa), THII_3429 (BAP57726.1, 322 aa)
  uridine(32) in tRNA = pseudouridine(32) in tRNA; uridine(746) in 23S rRNA = pseudouridine(746) in 23S rRNA
Not found in this genome: RlmF (COG3129), RlmM (COG2933), MrnC (COG1939), YhaM (COG3481)

Pathway or system: 23S rRNA modification.
